Bacterial chemotaxis - Pseudothermotoga lettingae
KEGG pathway tle02030
Organism: Pseudothermotoga lettingae (Prokaryotes > Bacteria > Thermotogota > Pseudothermotoga)
Projected from a reference pathway through KEGG orthologs, so not all of it need apply to this organism.
Class: Cellular Processes > Cell motility

Chemotaxis is the process by which cells sense chemical gradients in their environment and then move towards more favorable conditions. In chemotaxis, events at the receptors control autophosphorylation of the CheA histidine kinase, and the phosphohistidine is the substrate for the response regulator CheY, which catalyzes the transfer of the phosphoryl group to a conserved aspartate. The resulting CheY-P can interact with the switch mechanism in the motor. This interaction causes a change in behavior, such as in direction or speed of rotation of flagella.

Interactions and regulation (reference wiring, genes placed by orthology):
* Key: -> activation, -| inhibition, => induced expression, =| repressed expression, --- binding, -+- dissociation, ..> indirect effect, -/- lost interaction, ... state change.
* Tlet_0631 [cheA] -> Tlet_0629 [cheY]; Tlet_0747 [cheB] (phosphorylation)
* Tlet_0747 [cheB] -> Tlet_0138 [mcp] group (Tlet_0138 [mcp], Tlet_0651 [mcp], Tlet_1737 [mcp], Tlet_1846 [mcp]) (demethylation, inhibition)
* Tlet_0138 [mcp] group -> the complex of Tlet_0174 [cheW]/Tlet_0630 [cheW] + Tlet_0631 [cheA]
* Tlet_0629 [cheY] ..> the complex of Tlet_1826 [fliN] + Tlet_1825 [fliM] + Tlet_1899 [fliG]
* Tlet_0629 [cheY] -+- Tlet_0619 [cheC]
* Tlet_0619 [cheC] --- Tlet_0618 [cheD]
* Tlet_0618 [cheD] -> Tlet_0138 [mcp] group
* the complex of Tlet_1826 [fliN] + Tlet_1825 [fliM] + Tlet_1899 [fliG] ..> the complex of Tlet_1822 [motA] + Tlet_1823 [motB]
* Tlet_1013 [cheR] -> Tlet_0138 [mcp] group (methylation, inhibition)
* Tlet_0157 [cheX] -| Tlet_0629 [cheY] (dephosphorylation)
* Tlet_1826 [fliN] -| Tlet_0629 [cheY] (dephosphorylation)
* Maltose -> Tlet_0910 [malE]
* D-Ribose -> Tlet_0182 [rbsB] group (Tlet_0182 [rbsB], Tlet_0359 [rbsB], Tlet_0389 [rbsB], Tlet_1325 [rbsB])

Genes:
* Tlet_0138: methyl-accepting chemotaxis sensory transducer [K03406]
* Tlet_0651: methyl-accepting chemotaxis sensory transducer [K03406]
* Tlet_1737: methyl-accepting chemotaxis sensory transducer [K03406]
* Tlet_1846: methyl-accepting chemotaxis sensory transducer [K03406]
* Tlet_0910: extracellular solute-binding protein family 1 [K10108]
* Tlet_0182: periplasmic binding protein/LacI transcriptional regulator [K10439]
* Tlet_0359: periplasmic binding protein/LacI transcriptional regulator [K10439]
* Tlet_0389: periplasmic binding protein/LacI transcriptional regulator [K10439]
* Tlet_1325: Monosaccharide-transporting ATPase [K10439]
* Tlet_0631: CheA signal transduction histidine kinase [K03407; EC 2.7.13.3]
* Tlet_0174: putative CheW protein [K03408]
* Tlet_0630: putative CheW protein [K03408]
* Tlet_0629: response regulator receiver protein [K03413]
* Tlet_0619: CheC, inhibitor of MCP methylation [K03410]
* Tlet_0157: CheC domain protein [K03409]
* Tlet_0747: response regulator receiver modulated CheB methylesterase [K03412; EC 3.1.1.61, 3.5.1.44]
* Tlet_0618: CheD [K03411; EC 3.5.1.44]
* Tlet_1013: Protein-glutamate O-methyltransferase [K00575; EC 2.1.1.80]
* Tlet_1899: flagellar motor switch protein FliG [K02410]
* Tlet_1825: flagellar motor switch protein FliM [K02416]
* Tlet_1826: flagellar motor switch protein FliN [K02417]
* Tlet_1822: MotA/TolQ/ExbB proton channel [K02556]
* Tlet_1823: OmpA/MotB domain protein [K02557]
